Organism: Oryza sativa ssp. japonica
Source: MapMan bin assignment (PLAZA 5.0)

Subunit alpha (1):
LOC4347566

MapMan bin: Protein modification > lipidation > Cys-linked prenylation > type-I protein prenyltransferase heterodimer
Identifier: 18.3.2.1
Parent bin: Protein modification > lipidation > Cys-linked prenylation
Child terms with annotated genes: Protein modification > lipidation > Cys-linked prenylation > type-I protein prenyltransferase heterodimer > subunit alpha (1)
